Organism: Mus musculus (translated from human by orthology)

Regulation collected from pathway and interaction resources:
- Cdk2 (Cyclin-dependent kinase 2) acts on [this gene product] [BioGRID, HINT, HPRD, IntAct, Lit-BM-17, PhosphoPoint, SPIKE, Wang; PMID 9858585, 24358021, 25852190, 26496610, 33961781, 35271311, 9840943, 15232106, 23455922, 23602568, 26186194, 9840927, 17145710]
- Cul1 (Cullin-1) inhibits [this gene product] [ACSN, Wang; PMID 11900249, 12648680, 15459660, 15703371, 16697054, 17884153, 18931676, 19270156, 19622404, 19686080, 19809470, 19847258]
- Rbx1 (E3 ubiquitin-protein ligase RBX1) inhibits [this gene product] [ACSN, Wang; PMID 11900249, 12648680, 15459660, 15703371, 16697054, 17884153, 18931676, 19270156, 19622404, 19686080, 19809470, 19847258]
- Skp1 (S-phase kinase-associated protein 1) inhibits [this gene product] [ACSN, Wang; PMID 11900249, 12648680, 15459660, 15703371, 16697054, 17884153, 18931676, 19270156, 19622404, 19686080, 19809470, 19847258]
- Skp2 (S-phase kinase-associated protein 2) inhibits [this gene product] [ACSN, Wang; PMID 11900249, 12648680, 15459660, 15703371, 16697054, 17884153, 18931676, 19270156, 19622404, 19686080, 19809470, 19847258]
- Cdkn1a (Cyclin-dependent kinase inhibitor 1) inhibits [this gene product] [HINT, HPRD, IntAct, Lit-BM-17, SPIKE, Wang; PMID 24358021, 26496610, 30833792, 33961781, 9840943, 15232106, 28514442, 23443559, 26186194, 9840927, 17145710]
- Cdkn1b (Cyclin-dependent kinase inhibitor 1B) inhibits [this gene product] [HINT, HPRD, IntAct, Lit-BM-17, Wang; PMID 17254966, 24358021, 33961781, 34591612, 9840943, 9858585, 9840927]
- E2f3 activates (majority of sources) or inhibits [this gene product] [ACSN, Wang; PMID 10733529, 8618861]
- E2f1 (Transcription factor E2F1) activates or inhibits [this gene product] [ACSN, Wang; PMID 8618861]
- E2f2 (Transcription factor E2F2) activates (majority of sources) or inhibits [this gene product] [ACSN, Wang; PMID 8618861]
- Fbxw7 inhibits [this gene product] [SIGNOR; PMID 17298674]
- Myc (Myc proto-oncogene protein) activates [this gene product] [SPIKE; PMID 17093053]
- Signalling regulators without a cited paper, each activates [this gene product]: Ccnd1, Crebbp, E2f5, Ep300, Pkmyt1, Tfdp2 [Wang]
- Signalling regulators without a cited paper, each inhibits [this gene product]: E2f7, Hdac1, Prmt5, Rb1, Rbbp4, Tfdp1 [Wang]
- Bach1 (Transcription regulator protein BACH1) induces transcription of [this gene product] [GOA; PMID 21555518]
- Chd8 (ATP-dependent chromatin remodeler CHD8) induces transcription of [this gene product] [SIGNOR, TRRUST; PMID 19255092]
- E2f1 (Transcription factor E2F1) induces transcription of [this gene product] [ENCODE-proximal, ExTRI, KEGG, NTNU.Curated, PAZAR, ReMap, DoRothEA confidence A; PMID 15767783]
- Neurog2 represses transcription of [this gene product] [ExTRI, NTNU.Curated; PMID 22547683]
- Transcription factors without a cited paper, each regulates transcription of [this gene product]: Tfdp1 [KEGG, ReMap, DoRothEA confidence B]

Target: Ccne2
Identifier: Q9Z238
Protein name: G1/S-specific cyclin-E2